One subsystem of AGORA2 Haemophilus aegyptius ATCC 11116, a genome-scale metabolic model of Haemophilus aegyptius ATCC 11116, version 2.01: 10 reactions and 7 genes.
Reactions are grouped by the subsystem they have in other AGORA2 strains.

1. Erythrose 4-phosphate dehydrogenase, EC 1.2.1.72
   D-Erythrose 4-phosphate + H2O + NAD+ ⇌ 4-Phospho-D-erythronate + 2 H+ + NADH  (cytoplasm)
   Genes: HMPREF9095_RS04880

2. Pyridoxine biosynthesis glutamine amidotransferase, EC 2.4.2.-
   Glyceraldehyde 3-phosphate + L-glutamine + D-ribulose 5-phosphate(2-) → L-glutamate + 3 H2O + H+ + phosphate + Pyridoxal 5-phosphate  (cytoplasm)
   Genes: HMPREF9095_RS04365 or HMPREF9095_RS04360

3. O-Phospho-4-hydroxy-L-threonine:2-oxoglutarate aminotransferase, EC 2.6.1.52
   L-glutamate + 2-Oxo-3-hydroxy-4-phosphobutanoate ⇌ 2-Oxoglutarate + O-Phospho-4-hydroxy-L-threonine  (cytoplasm)
   Genes: HMPREF9095_RS00695

4. 4-Hydroxy-L-threonine synthase, EC 4.2.3.1
   H2O + O-Phospho-4-hydroxy-L-threonine → 4-Hydroxy-L-threonine + phosphate  (cytoplasm)
   Genes: HMPREF9095_RS05265

5. Pyridoxamine Kinase, EC 2.7.1.35
   ATP + Pyridoxamine → ADP + H+ + Pyridoxamine 5-phosphate  (cytoplasm)
   Genes: HMPREF9095_RS08795

6. Pyridoxamine 5-Phosphate Oxidase, EC 1.4.3.5
   H2O + O2 + Pyridoxamine 5-phosphate → Hydrogen peroxide + Ammonium + Pyridoxal 5-phosphate  (cytoplasm)
   Genes: HMPREF9095_RS06140

7. Pyridoxal Kinase, EC 2.7.1.35
   ATP + Pyridoxal → ADP + H+ + Pyridoxal 5-phosphate  (cytoplasm)
   Genes: HMPREF9095_RS08795

8. Pyridoxine Kinase, EC 2.7.1.35
   ATP + Pyridoxine → ADP + H+ + Pyridoxine 5-phosphate  (cytoplasm)
   Genes: HMPREF9095_RS08795

9. Pyridoxine 5-Phosphate Oxidase, EC 1.4.3.5
   O2 + Pyridoxine 5-phosphate → Hydrogen peroxide + Pyridoxal 5-phosphate  (cytoplasm)
   Genes: HMPREF9095_RS06140

10. pyridoxine 5-phosphate oxidase (anaerboic, EC 1.4.3.5
   NAD+ + Pyridoxine 5-phosphate → H+ + NADH + Pyridoxal 5-phosphate  (cytoplasm)

Subsystem: Vitamin B6 metabolism